Organism: Nocardia panacis. Proteins placed by automatic annotation (unreviewed entries).

Sub-pathway: 5-aminolevulinate from L-glutamyl-tRNA(Glu)
Step 1 of 2: glutamyl-tRNA reductase (EC 1.2.1.70). Genes: hemA (D5S18_09670, A0A3A4JYY1)
  (S)-4-amino-5-oxopentanoate + tRNA(Glu) + NADP(+) = L-glutamyl-tRNA(Glu) + NADPH + H(+) [RHEA:12344]
Step 2 of 2: glutamate-1-semialdehyde 2,1-aminomutase (EC 5.4.3.8). Genes: hemL (D5S18_09615, A0A3A4KIU9)
  (S)-4-amino-5-oxopentanoate = 5-aminolevulinate [RHEA:14265]

Sub-pathway: coproporphyrinogen-III from 5-aminolevulinate
Step 1 of 4: porphobilinogen synthase (EC 4.2.1.24). Genes: hemB (D5S18_09640, A0A3A4K671), D5S18_17565 (A0A3A4KJS9)
  2 5-aminolevulinate = porphobilinogen + 2 H2O + H(+) [RHEA:24064]
Step 4 of 4: uroporphyrinogen decarboxylase (EC 4.1.1.37). Genes: hemE (D5S18_21865, A0A3A4KFP4)
  uroporphyrinogen III + 4 H(+) = coproporphyrinogen III + 4 CO2 [RHEA:19865]

Pathway: protoporphyrin-IX biosynthesis (porphyrin-containing compound metabolism) in Nocardia panacis.
